CNTNAP1
Organism: Sus scrofa

Ligands in cell-cell communication lists:
- NFASC: listed by ConnectomeDB2025; inferred from the human pair; PMID 31501903
- RTN4: listed by ConnectomeDB2025; inferred from the human pair; PMID 14592966